A KEGG organism pathway
Organism: Vigna unguiculata (cowpea) (Eukaryotes > Plants > Eudicots > Pea family)
Derived from the reference map by orthology, which does not show that the pathway is active here.

Interactions and regulation (reference wiring, genes placed by orthology):
  Key: -> activation, -| inhibition, => induced expression, =| repressed expression, --- binding, -+- dissociation, ..> indirect effect, -/- lost interaction, ... state change.
  PEX1 is linked to PEX6 (relation type not given)
  PEX7 is linked to PEX5 (relation type not given)
  PEX5 is linked to PEX14/114163134 [PEX14]/114163446 [PEX14] (relation type not given)
  114168155 [PEX13]/114185125 [PEX13] is linked to PEX14/114163134 [PEX14]/114163446 [PEX14] (relation type not given)

Genes:
  SSE1 (114167187): peroxisome biogenesis protein 16 isoform X1 [K13335]
  PEX3 (114174994): peroxisome biogenesis protein 3-2 [K13336]
  114179397: peroxisome biogenesis protein 19-2-like [K13337]
  PEX1 (114177495): peroxisome biogenesis protein 1 isoform X1 [K13338; EC 3.6.4.-]
  PEX6 (114193474): peroxisome biogenesis protein 6 [K13339; EC 3.6.4.-]
  PEX7 (114189263): peroxisome biogenesis protein 7 [K13341]
  PEX5 (114182418): peroxisome biogenesis protein 5 [K13342]
  114163134: peroxisomal membrane protein PEX14-like isoform X1 [K13343]
  114163446: peroxisomal membrane protein PEX14-like [K13343]
  PEX14 (114176157): peroxisomal membrane protein PEX14 isoform X1 [K13343]
  114168155: peroxisomal membrane protein 13-like [K13344]
  114185125: peroxisomal membrane protein 13-like [K13344]
  PEX12 (114188910): peroxisome biogenesis protein 12 [K13345]
  PEX10 (114193433): peroxisome biogenesis factor 10 [K13346; EC 2.3.2.27]
  TED3 (114165732): peroxisome biogenesis protein 2 [K06664; EC 2.3.2.27, 2.3.2.36]
  PMP22 (114187021): peroxisomal membrane protein PMP22 [K13347]
  114189696: peroxisomal membrane protein PMP22 [K13347]
  114195053: protein sym-1 [K13347]
  114165860: protein sym-1-like [K13348]
  114168197: protein Mpv17 [K13348]
  114180736: PXMP2/4 family protein 4-like [K13348]
  114183389: uncharacterized protein LOC114183389 [K13348]
  114183511: protein SYM1-like [K13348]
  114190405: PXMP2/4 family protein 4-like [K13348]
  114193074: PXMP2/4 family protein 2-like [K13348]
  114164838: peroxisomal nicotinamide adenine dinucleotide carrier-like [K13354]
  114173667: peroxisomal adenine nucleotide carrier 1 [K13354]
  114192022: peroxisomal adenine nucleotide carrier 1-like [K13354]
  PXN (114196053): peroxisomal nicotinamide adenine dinucleotide carrier [K13354]
  114195378: 2-hydroxyacyl-CoA lyase [K12261; EC 4.1.2.63]
  PAHX (114176452): phytanoyl-CoA dioxygenase [K00477; EC 1.14.11.18]
  114167041: acyl-coenzyme
  114169770: acyl-coenzyme
  114173920: peroxisomal acyl-coenzyme
  114177891: peroxisomal acyl-coenzyme
  ACX2 (114179259): acyl-coenzyme
  114166224: 3-ketoacyl-CoA thiolase 2, peroxisomal-like [K07513; EC 2.3.1.16]
  PKT4 (114192697): 3-ketoacyl-CoA thiolase 2, peroxisomal [K07513; EC 2.3.1.16]
  SDRB (114170705): peroxisomal 2,4-dienoyl-CoA reductase [K13237; EC 1.3.1.124]
  DCI1 (114189944): delta(3,5)-Delta(2,4)-dienoyl-CoA isomerase, peroxisomal [K12663; EC 5.3.3.21]
  114175816: ABC transporter
  family: member 1-like [K25819; EC 7.6.2.4]
  (ALD),: peroxisomal ABC transporter [EC:7.6.2.4]
  ABCD1 (114184439): ABC transporter
  114167599: long chain acyl-CoA synthetase 2-like [K01897; EC 6.2.1.3]
  114168391: long chain acyl-CoA synthetase 2-like isoform X1 [K01897; EC 6.2.1.3]
  114173082: long chain acyl-CoA synthetase 4-like [K01897; EC 6.2.1.3]
  114175898: probable acyl-activating enzyme 16, chloroplastic [K01897; EC 6.2.1.3]
  114177661: long chain acyl-CoA synthetase 4-like [K01897; EC 6.2.1.3]
  114187672: long chain acyl-CoA synthetase 8-like [K01897; EC 6.2.1.3]
  114188740: long chain acyl-CoA synthetase 8-like [K01897; EC 6.2.1.3]
  LACS1 (114189859): long chain acyl-CoA synthetase 1-like [K01897; EC 6.2.1.3]
  114191564: long chain acyl-CoA synthetase 6, peroxisomal [K01897; EC 6.2.1.3]
  114192295: probable acyl-activating enzyme 16, chloroplastic isoform X1 [K01897; EC 6.2.1.3]
  114193526: long chain acyl-CoA synthetase 9, chloroplastic-like [K01897; EC 6.2.1.3]
  114196114: long chain acyl-CoA synthetase 9, chloroplastic-like [K01897; EC 6.2.1.3]
  114163958: nudix hydrolase 19, chloroplastic-like [K03426; EC 3.6.1.22]
  NUDX19 (114175845): nudix hydrolase 19, chloroplastic isoform X1 [K03426; EC 3.6.1.22]
  114186982: malonyl-CoA decarboxylase, mitochondrial isoform X1 [K01578; EC 4.1.1.9]
  114168302: fatty acyl-CoA reductase 1-like isoform X1 [K13356; EC 1.2.1.84]
  114168315: fatty acyl-CoA reductase 3-like [K13356; EC 1.2.1.84]
  114170016: alcohol-forming fatty acyl-CoA reductase-like isoform X1 [K13356; EC 1.2.1.84]
  114170448: alcohol-forming fatty acyl-CoA reductase-like [K13356; EC 1.2.1.84]
  114170454: fatty acyl-CoA reductase 1-like [K13356; EC 1.2.1.84]
  114183689: fatty acyl-CoA reductase 3-like [K13356; EC 1.2.1.84]
  114184085: fatty acyl-CoA reductase 3-like [K13356; EC 1.2.1.84]
  MS2 (114190929): fatty acyl-CoA reductase 2 [K13356; EC 1.2.1.84]
  MK (114187822): mevalonate kinase isoform X1 [K00869; EC 2.7.1.36]
  AGT (114186661): serine--glyoxylate aminotransferase [K00830; EC 2.6.1.44, 2.6.1.45, 2.6.1.51]
  114181929: isocitrate dehydrogenase [NADP]-like isoform X1 [K00031; EC 1.1.1.42]
  114194454: isocitrate dehydrogenase [NADP] [K00031; EC 1.1.1.42]
  114195221: isocitrate dehydrogenase [NADP]-like [K00031; EC 1.1.1.42]
  114164664: probable sarcosine oxidase [K00306; EC 1.5.3.1, 1.5.3.7]
  114188835: hydroxymethylglutaryl-CoA lyase, mitochondrial-like isoform X1 [K01640; EC 4.1.3.4]
  114191544: hydroxymethylglutaryl-CoA lyase, mitochondrial-like isoform X1 [K01640; EC 4.1.3.4]
  114193871: hydroxymethylglutaryl-CoA lyase, mitochondrial-like [K01640; EC 4.1.3.4]
  114179213: (S)-2-hydroxy-acid oxidase GLO1-like isoform X1 [K11517; EC 1.1.3.15]
  114191694: (S)-2-hydroxy-acid oxidase GLO1 isoform X1 [K11517; EC 1.1.3.15]
  114163102: catalase [K03781; EC 1.11.1.6]
  114194602: catalase-3 [K03781; EC 1.11.1.6]
  114170083: superoxide dismutase [Cu-Zn], chloroplastic isoform X1 [K04565; EC 1.15.1.1]
  114170395: superoxide dismutase [Cu-Zn], chloroplastic-like [K04565; EC 1.15.1.1]
  CSD3 (114181385): superoxide dismutase [Cu-Zn] 2 [K04565; EC 1.15.1.1]
  114183307: superoxide dismutase [Cu-Zn], chloroplastic-like [K04565; EC 1.15.1.1]
  CSD1 (114187910): superoxide dismutase [Cu-Zn] [K04565; EC 1.15.1.1]
  114163789: superoxide dismutase [Mn], mitochondrial-like [K04564; EC 1.15.1.1]
  FSD3 (114171688): superoxide dismutase [Fe] 3, chloroplastic isoform X1 [K04564; EC 1.15.1.1]
  FSD2 (114190239): superoxide dismutase [Fe], chloroplastic isoform X1 [K04564; EC 1.15.1.1]
  114192036: superoxide dismutase [Fe], chloroplastic isoform X1 [K04564; EC 1.15.1.1]
  114185523: xanthine dehydrogenase 1-like isoform X1 [K00106; EC 1.17.1.4, 1.17.3.2]
  114176407: tropinone reductase-like 3 [K11147; EC 1.1.-.-]

This pathway is Peroxisome - Vigna unguiculata (cowpea).
KEGG pathway vun04146
Class: Cellular Processes > Transport and catabolism
